A KEGG organism pathway
Organism: Tumebacillus avium (Prokaryotes > Bacteria > Bacilli > Tumebacillus)
Projected from a reference pathway through KEGG orthologs, so not all of it need apply to this organism.

Reactions:
L-threo-3-Methylaspartate <=> L-Glutamate (R00262, EC 5.4.99.1). Catalysed by methylaspartate mutase sigma subunit: CBW65_03520; methylaspartate mutase epsilon subunit: CBW65_03510.
Itaconate <=> Itaconyl-CoA. ATP + Itaconate + CoA <=> ADP + Orthophosphate + Itaconyl-CoA (R02404, EC 6.2.1.5). Catalysed by succinyl-CoA synthetase alpha subunit: CBW65_16875; succinyl-CoA synthetase beta subunit: CBW65_16870.

This pathway is C5-Branched dibasic acid metabolism - Tumebacillus avium.
KEGG pathway tum00660
Class: Metabolism > Carbohydrate metabolism
